Organism: Quercus lobata
Source: MapMan bin assignment (PLAZA 5.0)

Photoreceptor (3):
- QL06p017842
- QL12p024664
- QL12p036839

Transcriptional regulator (12):
QL09p049143, LOC115949588, BPEP, LOC115963007, LOC115952959, LOC115979021, QL11p044710, LOC115967396, LOC115963610, LOC115978125, QL04p027572, LOC115965987

Inhibitor (3):
- LOC115979354 (uncharacterized LOC115979354)
- QL07p038814
- QL07p039076

MapMan bin: External stimuli response > light > UV-A/blue light > cryptochrome-mediated photoperception
Identifier: 26.1.2.1
Parent bin: External stimuli response > light > UV-A/blue light
Child terms with annotated genes: External stimuli response > light > UV-A/blue light > cryptochrome-mediated photoperception > cryptochrome photoreceptor (CRY) (3); External stimuli response > light > UV-A/blue light > cryptochrome-mediated photoperception > transcriptional regulator (CIB) (12); External stimuli response > light > UV-A/blue light > cryptochrome-mediated photoperception > cryptochrome-signalling inhibitor (BIC) (3)
